Endocrine and other factor-regulated calcium reabsorption - Cricetulus griseus (Chinese hamster)
KEGG pathway cge04961
Organism: Cricetulus griseus (Chinese hamster) (Eukaryotes > Animals > Mammals > Rodents)
Projected from a reference pathway through KEGG orthologs, so not all of it need apply to this organism.
Class: Organismal Systems > Excretory system

Calcium (Ca2+) is essential for numerous physiological functions including intracellular signalling processes, neuronal excitability, muscle contraction and bone formation. Therefore, its homeostasis is finely maintained through the coordination of intestinal absorption, renal reabsorption, and bone resorption. In kidney, the late part of the distal convoluted tubule (DCT) and the connecting tubule (CNT) are the site of active Ca2+ transport and precisely regulate Ca2+ reabsorption. Following Ca2+ entry through TRPV5, Ca2+ bound to calbindin-D28K diffuses to the basolateral side, where it is extruded into the blood compartment through NCX1 and to a lesser extent PMCA1b. In the urinary compartment, both klotho and tissue kallikrein (TK) increase the apical abundance of TRPV5. In the blood compartment, PTH, 1,25(OH)2D3 and estrogen increase the transcription and protein expression of the luminal Ca2+ channels, calbindins, and the extrusion systems.

## Interactions and regulation (reference wiring, genes placed by orthology)
* Pth activates Pth1r.
* Pth1r activates Gnas/103158534 [GNAS].
* Gnas/103158534 [GNAS] activates Adcy6/Adcy9.
* Adcy6/Adcy9 activates 3',5'-Cyclic AMP.
* 3',5'-Cyclic AMP activates Prkacb/Prkaca.
* Prkacb/Prkaca activates Trpv5 by phosphorylation.
* Calcitriol binds Vdr.
* Vdr induces expression of Trpv5, Calb1 and Slc8a1/Slc8a3/Slc8a2.
* Estradiol-17beta binds Esr1.
* Esr1 induces expression of Trpv5, Calb1, Atp2b3 group (Atp2b3, Atp2b2, Atp2b1, Atp2b4) and Slc8a1/Slc8a3/Slc8a2.
* Rab11a binds Trpv5.
* Trpv5 binds Rab11a.
* Kl activates Atp1a3 group (Atp1a3, Atp1a4, Atp1a2, Atp1a1, Atp1b2, Atp1b1, Atp1b4, Atp1b3, Fxyd2).
* Atp1a3 group indirectly activates Slc8a1/Slc8a3/Slc8a2.
* 100754155 [KLK1_2] activates Bdkrb2.
* Bdkrb2 activates Gnaq.
* Gnaq activates Plcb1 group (Plcb1, Plcb3, Plcb2, Plcb4).
* Plcb1 group activates Diacylglycerol.
* Diacylglycerol activates Prkca/Prkcb/Prkcg.
* Prkca/Prkcb/Prkcg activates Trpv5 by phosphorylation.
* Kl activates Trpv5.
* Calcium cation binds Calb1.
* Calcium cation dissociates from Calb1.

## Genes
* 100754155: kallikrein-1 [K01325; EC 3.4.21.35]
* Dnm1 (100753867): dynamin-1 isoform X2 [K01528; EC 3.6.5.5]
* Dnm3 (100772324): dynamin-3 isoform X1 [K01528; EC 3.6.5.5]
* Fxyd2 (100771061): sodium/potassium-transporting ATPase subunit gamma [K01538]
* Atp1a3 (100758209): LOW QUALITY PROTEIN: sodium/potassium-transporting ATPase subunit alpha-3 isoform X2 [K01539; EC 7.2.2.13]
* Atp1a4 (100763191): sodium/potassium-transporting ATPase subunit alpha-4 [K01539; EC 7.2.2.13]
* Atp1a2 (100763478): sodium/potassium-transporting ATPase subunit alpha-2 [K01539; EC 7.2.2.13]
* Atp1a1 (100771378): sodium/potassium-transporting ATPase subunit alpha-1 isoform X2 [K01539; EC 7.2.2.13]
* Atp1b2 (100757379): sodium/potassium-transporting ATPase subunit beta-2 isoform X2 [K01540]
* Atp1b1 (100760718): sodium/potassium-transporting ATPase subunit beta-1 [K01540]
* Atp1b4 (100762833): protein ATP1B4 isoform X3 [K01540]
* Atp1b3 (100765669): sodium/potassium-transporting ATPase subunit beta-3 isoform X2 [K01540]
* Prkca (100766006): protein kinase C alpha type isoform X2 [K02677; EC 2.7.11.13]
* Bdkrb2 (100759615): B2 bradykinin receptor [K03916]
* Prkacb (100767097): cAMP-dependent protein kinase catalytic subunit beta isoform X2 [K04345; EC 2.7.11.11]
* Prkaca (100768997): cAMP-dependent protein kinase catalytic subunit alpha isoform X2 [K04345; EC 2.7.11.11]
* Pth1r (100769401): parathyroid hormone/parathyroid hormone-related peptide receptor isoform X2 [K04585]
* Gnas (100689067): guanine nucleotide-binding protein G(s) subunit alpha [K04632]
* 103158534: neuroendocrine secretory protein 55 [K04632]
* Gnaq (100689066): guanine nucleotide-binding protein G(q) subunit alpha [K04634]
* Clta (100758987): clathrin light chain A isoform X2 [K04644]
* Cltb (100767928): clathrin light chain B isoform X2 [K04645]
* Cltc (100756644): clathrin heavy chain 1 isoform X2 [K04646]
* Trpv5 (100757896): transient receptor potential cation channel subfamily V member 5 [K04974]
* Pth (113835091): parathyroid hormone [K05261]
* Slc8a1 (100760799): sodium/calcium exchanger 1 isoform X1 [K05849]
* Slc8a3 (100765404): sodium/calcium exchanger 3 isoform X5 [K05849]
* Slc8a2 (100765653): sodium/calcium exchanger 2 isoform X2 [K05849]
* Atp2b3 (100753233): plasma membrane calcium-transporting ATPase 3 isoform X2 [K05850; EC 7.2.2.10]
* Atp2b2 (100759670): plasma membrane calcium-transporting ATPase 2 isoform X1 [K05850; EC 7.2.2.10]
* Atp2b1 (100764066): plasma membrane calcium-transporting ATPase 1 isoform X1 [K05850; EC 7.2.2.10]
* Atp2b4 (100764868): plasma membrane calcium-transporting ATPase 4 isoform X1 [K05850; EC 7.2.2.10]
* Plcb1 (100751979): 1-phosphatidylinositol 4,5-bisphosphate phosphodiesterase beta-1 isoform X2 [K05858; EC 3.1.4.11]
* Plcb3 (100760134): 1-phosphatidylinositol 4,5-bisphosphate phosphodiesterase beta-3 isoform X2 [K05858; EC 3.1.4.11]
* Plcb2 (100760731): 1-phosphatidylinositol 4,5-bisphosphate phosphodiesterase beta-2 [K05858; EC 3.1.4.11]
* Plcb4 (100770957): 1-phosphatidylinositol 4,5-bisphosphate phosphodiesterase beta-4 isoform X1 [K05858; EC 3.1.4.11]
* Rab11a (100767114): ras-related protein Rab-11A [K07904]
* Adcy6 (100768368): adenylate cyclase type 6 isoform X1 [K08046; EC 4.6.1.1]
* Adcy9 (100751372): adenylate cyclase type 9 isoform X1 [K08049; EC 4.6.1.1]
* Vdr (100767048): vitamin D3 receptor isoform X2 [K08539]
* Esr1 (100768474): estrogen receptor isoform X2 [K08550]
* Ap2a2 (100755406): AP-2 complex subunit alpha-2 isoform X1 [K11824]
* Ap2a1 (100772481): AP-2 complex subunit alpha-1 isoform X2 [K11824]
* Ap2b1 (100750609): AP-2 complex subunit beta isoform X1 [K11825]
* Ap2m1 (100773058): AP-2 complex subunit mu isoform X1 [K11826]
* Ap2s1 (100764194): AP-2 complex subunit sigma isoform X2 [K11827]
* Kl (100758189): klotho isoform X2 [K14756; EC 3.2.1.31]
* Calb1 (100751076): calbindin isoform X1 [K14757]
* Prkcb (100760922): protein kinase C beta type isoform X2 [K19662; EC 2.7.11.13]
* Prkcg (100762950): protein kinase C gamma type isoform X2 [K19663; EC 2.7.11.13]
* Dnm2 (100771373): dynamin-2 isoform X2 [K23484; EC 3.6.5.5]
